D-tagatose 6-phosphate degradation in Streptococcus minor

Class: Carbohydrate metabolism. Proteins placed by automatic annotation (unreviewed entries).

Sub-pathway: D-glyceraldehyde 3-phosphate and glycerone phosphate from D-tagatose 6-phosphate
Step 1 of 2: tagatose-6-phosphate kinase (EC 2.7.1.144). Genes: EII38_06805 (A0A3P1VAD7), pfkB (EII38_00895, A0A3P1VDL5), lacC (EII38_00060, A0A3P1VGS0)
  D-tagatofuranose 6-phosphate + ATP = D-tagatofuranose 1,6-bisphosphate + ADP + H(+) [RHEA:12420]
Step 2 of 2: tagatose-bisphosphate aldolase (EC 4.1.2.40). Genes: lacD (EII38_06255, A0A3P1VB49), lacD (EII38_00065, A0A3P1VEP5)
  D-tagatofuranose 1,6-bisphosphate = D-glyceraldehyde 3-phosphate + dihydroxyacetone phosphate [RHEA:22948]
